Phosphotransferase system (PTS) - Thauera humireducens Piv1
KEGG pathway thau02060
Organism: Thauera humireducens Piv1 (Prokaryotes > Bacteria > Betaproteobacteria > Thauera)
The steps and any description are KEGG's general ones. This genome's genes are matched to them by orthology.
Class: Environmental Information Processing > Membrane transport

Interactions and regulation (reference wiring, genes placed by orthology)
* phbI activates phbH by phosphorylation.
* phbH activates C4PIVTH_1208 [manXa] by phosphorylation.
* C4PIVTH_1208 [manXa] is linked to D-Mannose 6-phosphate (relation type not given).
* D-Mannose is linked to C4PIVTH_1208 [manXa] (relation type not given).
* Nitrogen is linked to ptsN (relation type not given).

Genes
* phbI (C4PIVTH_1210): Phosphoenolpyruvate-protein phosphotransferase [K08483; EC 2.7.3.9]
* phbH (C4PIVTH_1209): Phosphocarrier protein HPr [K02784]
* C4PIVTH_1208: Putative IIA component of sugar transport PTS system [K02793; EC 2.7.1.191]
* ptsN (C4PIVTH_0917): Phosphotransferase enzyme IIA component [K02806; EC 2.7.1.-]
